Organism: Propionibacterium acidifaciens F0233. Proteins placed by automatic annotation (unreviewed entries).

Sub-pathway: D-ribose 5-phosphate from beta-D-ribopyranose
Step 2 of 2: ribokinase (EC 2.7.1.15). Genes: rbsK (HMPREF0682_1680, U2PYS9)
  D-ribose + ATP = D-ribose 5-phosphate + ADP + H(+) [RHEA:13697]

Pathway: D-ribose degradation (carbohydrate metabolism) in Propionibacterium acidifaciens F0233.
